Fatty acids biosynthesis in Halalkalibacterium halodurans C-125

Genome GCF_000011145.1 (Bacilli); 14 of 15 orthologous groups present.

- AccA, Acetyl-CoA carboxylase alpha subunit (COG0825; EC 6.4.1.2): AYT26_RS15920 (WP_010899308.1, 325 aa)
  hydrogencarbonate + acetyl-CoA + ATP = malonyl-CoA + ADP + phosphate + H(+)
- AccB, Biotin carboxyl carrier protein (COG0511): AYT26_RS05965 (WP_010897303.1, 70 aa), AYT26_RS14035 (WP_010898936.1, 169 aa), AYT26_RS19780 (WP_010900066.1, 83 aa)
- AccD, Acetyl-CoA carboxylase beta subunit (COG0777; EC 6.4.1.2): AYT26_RS15925 (WP_010899309.1, 282 aa)
  hydrogencarbonate + acetyl-CoA + ATP = malonyl-CoA + ADP + phosphate + H(+)
- FabD, Malonyl CoA-acyl carrier protein transacylase (COG0331; EC 2.3.1.39): AYT26_RS12580 (WP_010898643.1, 313 aa)
  holo-[ACP] + malonyl-CoA = malonyl-[ACP] + CoA
- FabH, 3-oxoacyl-[acyl-carrier-protein] synthase III (COG0332; EC 2.3.1.41;EC 2.3.1.180): AYT26_RS04080 (WP_010896937.1, 332 aa), AYT26_RS09430 (WP_010898005.1, 369 aa), AYT26_RS14560 (WP_010899030.1, 312 aa)
  a fatty acyl-[ACP] + malonyl-[ACP] + H(+) = a 3-oxoacyl-[ACP] + holo-[ACP] + CO2; malonyl-[ACP] + acetyl-CoA + H(+) = 3-oxobutanoyl-[ACP] + CO2 + CoA
- FabG, 3-oxoacyl-[acyl-carrier-protein] reductase (COG1028; EC 1.1.1.100): AYT26_RS01790 (WP_010896497.1, 312 aa), AYT26_RS02255 (WP_010896588.1, 302 aa), AYT26_RS02725 (WP_010896684.1, 260 aa), AYT26_RS03800 (WP_010896880.1, 284 aa), AYT26_RS04260 (WP_010896973.1, 299 aa), AYT26_RS04880 (WP_010897104.1, 252 aa), AYT26_RS04910 (WP_010897110.1, 249 aa), AYT26_RS05630 (WP_010897237.1, 281 aa), AYT26_RS07805 (WP_010897675.1, 243 aa), AYT26_RS07810 (WP_010897676.1, 287 aa), AYT26_RS08010 (WP_010897713.1, 689 aa), AYT26_RS09420 (WP_010898003.1, 247 aa), AYT26_RS09425 (WP_010898004.1, 237 aa), AYT26_RS10895 (WP_010898301.1, 257 aa), AYT26_RS11000 (WP_010898324.1, 250 aa), AYT26_RS12075 (WP_010898544.1, 242 aa), AYT26_RS12575 (WP_010898642.1, 246 aa), AYT26_RS16005 (WP_010899325.1, 252 aa), AYT26_RS19545 (WP_010900021.1, 246 aa)
  a (3R)-hydroxyacyl-[ACP] + NADP(+) = a 3-oxoacyl-[ACP] + NADPH + H(+)
- FabA, 3-hydroxymyristoyl/3-hydroxydecanoyl-[acyl carrier protein] dehydratase (COG0764; EC 4.2.1.59): AYT26_RS09460 (WP_010898011.1, 156 aa), AYT26_RS18750 (WP_010899860.1, 140 aa)
  a (3R)-hydroxyacyl-[ACP] = a (2E)-enoyl-[ACP] + H2O
- FabI, Enoyl-[acyl-carrier-protein] reductase (COG0623; EC 1.3.1.9): AYT26_RS14370 (WP_050769032.1, 259 aa)
  a 2,3-saturated acyl-[ACP] + NAD(+) = a (2E)-enoyl-[ACP] + NADH + H(+)
- FabB, 3-oxoacyl-[acyl-carrier-protein] synthase (COG0304; EC 2.3.1.41): AYT26_RS09410 (WP_010898001.1, 764 aa), AYT26_RS14555 (WP_010899029.1, 411 aa)
  a fatty acyl-[ACP] + malonyl-[ACP] + H(+) = a 3-oxoacyl-[ACP] + holo-[ACP] + CO2
- PaaJ, Acetyl-CoA acetyltransferase (COG0183; EC 2.3.1.9): AYT26_RS01170 (WP_010896387.1, 400 aa), AYT26_RS10175 (WP_010898155.1, 392 aa), AYT26_RS10330 (WP_010898187.1, 394 aa), AYT26_RS17480 (WP_010899619.1, 393 aa), AYT26_RS19075 (WP_010899926.1, 392 aa)
  2 acetyl-CoA = acetoacetyl-CoA + CoA
- FadB, 3-hydroxyacyl-CoA dehydrogenase (COG1250; EC 1.1.1.35): AYT26_RS01165 (WP_070097990.1, 283 aa), AYT26_RS10165 (WP_010898153.1, 287 aa), AYT26_RS17485 (WP_010899620.1, 793 aa), AYT26_RS19070 (WP_010899925.1, 284 aa)
  a (3S)-3-hydroxyacyl-CoA + NAD(+) = a 3-oxoacyl-CoA + NADH + H(+)
- CaiD, Enoyl-CoA hydratase/carnithine racemase (COG1024; EC 4.2.1.17;EC 4.2.1.149): AYT26_RS01150 (WP_010896383.1, 257 aa), AYT26_RS01155 (WP_010896384.1, 260 aa), AYT26_RS01180 (WP_010896389.1, 259 aa), AYT26_RS05975 (WP_010897305.1, 260 aa), AYT26_RS09455 (WP_010898010.1, 253 aa), AYT26_RS10170 (WP_010898154.1, 259 aa), AYT26_RS13025 (WP_010898733.1, 251 aa), AYT26_RS15600 (WP_010899245.1, 258 aa), AYT26_RS17485 (WP_010899620.1, 793 aa), AYT26_RS19190 (WP_010899949.1, 246 aa)
  (1) a 4-saturated-(3S)-3-hydroxyacyl-CoA = a (3E)-enoyl-CoA + H2O. (2) a (3S)-3-hydroxyacyl-CoA = a (2E)-enoyl-CoA + H2O; (R)-carnitinyl-CoA = crotonobetainyl-CoA + H2O
- CaiA, Acyl-CoA dehydrogenase (COG1960; EC 1.3.99.-): AYT26_RS05950 (WP_010897300.1, 381 aa), AYT26_RS11055 (WP_010898335.1, 383 aa), AYT26_RS17475 (WP_010899618.1, 594 aa), AYT26_RS19060 (WP_010899923.1, 380 aa), AYT26_RS19065 (WP_010899924.1, 379 aa)
- AcpP, Acyl carrier protein (COG0236): AYT26_RS09440 (WP_010898007.1, 79 aa), AYT26_RS12570 (WP_010898641.1, 77 aa)
Not found in this genome: AccC (COG0439)
